# Degradation of flavonoids - Gynuella sunshinyii
KEGG pathway gsn00946
Organism: Gynuella sunshinyii (Prokaryotes > Bacteria > other Gammaproteobacteria > Gynuella)
Derived from the reference map by orthology, which does not show that the pathway is active here.
Class: Metabolism > Biosynthesis of other secondary metabolites

[Reactions]
  Naringenin <=> 5,7,8-Trihydroxy-2-(4-hydroxyphenyl)-2,3-dihydro-4H-chromen-4-one (R13074). Catalysed by naringenin degradation protein FdeE: YC6258_03656.
  5,7,8-Trihydroxy-2-(4-hydroxyphenyl)-2,3-dihydro-4H-chromen-4-one <=> (2E,4E)-2,4-Dihydroxy-4-[6-(4-hydroxyphenyl)-2,4-dioxodihydro-2H-pyran-3(4H)-ylidene]but-2-enoate (R13075). Catalysed by naringenin degradation protein FdeH: YC6258_03655.
  (2E,4E)-2,4-Dihydroxy-4-[6-(4-hydroxyphenyl)-2,4-dioxodihydro-2H-pyran-3(4H)-ylidene]but-2-enoate => Oxaloacetate + 5-(4-Hydroxyphenyl)-3-oxovalero-delta-lactone. (2E,4E)-2,4-Dihydroxy-4-[6-(4-hydroxyphenyl)-2,4-dioxodihydro-2H-pyran-3(4H)-ylidene]but-2-enoate + H2O <=> 5-(4-Hydroxyphenyl)-3-oxovalero-delta-lactone + Oxaloacetate (R13076). Catalysed by naringenin degradation protein FdeJ: YC6258_03653.
  5-(4-Hydroxyphenyl)-3-oxovalero-delta-lactone => 5-Hydroxy-5-(4-hydroxyphenyl)-3-oxopentanoate. 5-(4-Hydroxyphenyl)-3-oxovalero-delta-lactone + H2O <=> 5-Hydroxy-5-(4-hydroxyphenyl)-3-oxopentanoate (R13077). Catalysed by naringenin degradation protein FdeB: YC6258_03660.
  5-Hydroxy-5-(4-hydroxyphenyl)-3-oxopentanoate => 4-Hydroxy-4-(4-hydroxyphenyl)-butan-2-one. 5-Hydroxy-5-(4-hydroxyphenyl)-3-oxopentanoate <=> 4-Hydroxy-4-(4-hydroxyphenyl)-butan-2-one + CO2 (R13078). Catalysed by naringenin degradation protein FdeI: YC6258_03654.
  4-Hydroxy-4-(4-hydroxyphenyl)-butan-2-one => 4-Hydroxycinnamoylmethane. 4-Hydroxy-4-(4-hydroxyphenyl)-butan-2-one <=> 4-Hydroxycinnamoylmethane + H2O (R13079). Catalysed by naringenin degradation protein FdeI: YC6258_03654.
  Daidzin => Daidzein. Daidzin + H2O <=> Daidzein + beta-D-Glucose (R13051, EC 3.2.1.21). Catalysed by beta-glucosidase: YC6258_00326, YC6258_01587, YC6258_03584; beta-glucosidase: YC6258_00217, YC6258_02296.
  Genistin => Genistein. Genistin + H2O <=> Genistein + beta-D-Glucose (R13052, EC 3.2.1.21). Catalysed by beta-glucosidase: YC6258_00326, YC6258_01587, YC6258_03584; beta-glucosidase: YC6258_00217, YC6258_02296.
  Isoquercitrin => Quercetin. Isoquercitrin + H2O <=> Quercetin + beta-D-Glucose (R13065, EC 3.2.1.21). Catalysed by beta-glucosidase: YC6258_00326, YC6258_01587, YC6258_03584; beta-glucosidase: YC6258_00217, YC6258_02296.
  Naringenin 7-O-beta-D-glucoside => Naringenin. Naringenin 7-O-beta-D-glucoside + H2O <=> Naringenin + beta-D-Glucose (R13081, EC 3.2.1.21). Catalysed by beta-glucosidase: YC6258_00326, YC6258_01587, YC6258_03584; beta-glucosidase: YC6258_00217, YC6258_02296.
